Vitamin B6 metabolism in Halococcus morrhuae DSM1307
Subsystem of AGORA2 Halococcus morrhuae DSM1307, a genome-scale metabolic model of Halococcus morrhuae DSM1307, version 2.01. It holds 5 reactions and 6 genes.
Reactions are grouped by the subsystem they have in other AGORA2 strains.

1. 4-Hydroxy-L-threonine synthase (4HTHRS), EC 4.2.3.1
   H2O + O-Phospho-4-hydroxy-L-threonine -> 4-Hydroxy-L-threonine + phosphate  (cytoplasm)
   Genes: g.224181.CDS.1 or g.224181.CDS.1527 or g.224181.CDS.1559

2. Pyridoxine biosynthesis glutamine amidotransferase (PLPS), EC 2.4.2.-
   Glyceraldehyde 3-phosphate + L-glutamine + D-ribulose 5-phosphate(2-) -> L-glutamate + 3 H2O + H+ + phosphate + Pyridoxal 5-phosphate  (cytoplasm)
   Genes: g.224181.CDS.484 or g.224181.CDS.2514

3. Pyridoxamine Kinase (PYDAMK), EC 2.7.1.35
   ATP + Pyridoxamine -> ADP + H+ + Pyridoxamine 5-phosphate  (cytoplasm)
   Genes: g.224181.CDS.1627

4. Pyridoxal Kinase (PYDXK), EC 2.7.1.35
   ATP + Pyridoxal -> ADP + H+ + Pyridoxal 5-phosphate  (cytoplasm)
   Genes: g.224181.CDS.1627

5. Pyridoxine Kinase (PYDXNK), EC 2.7.1.35
   ATP + Pyridoxine -> ADP + H+ + Pyridoxine 5-phosphate  (cytoplasm)
   Genes: g.224181.CDS.1627